A KEGG organism pathway
Organism: Conchiformibius kuhniae (Prokaryotes > Bacteria > Betaproteobacteria > Conchiformibius)
Derived from the reference map by orthology, which does not show that the pathway is active here.

Reaction sequence 1 (genes listed for only part of it):
(1) Phosphatidate => CDP-diacylglycerol. CTP + Phosphatidate <=> Diphosphate + CDP-diacylglycerol (R01799, EC 2.7.7.41). Catalysed by phosphatidate cytidylyltransferase: LVJ77_08400.
(2) CDP-diacylglycerol => Phosphatidylserine. CDP-diacylglycerol + L-Serine <=> CMP + Phosphatidylserine (R01800, EC 2.7.8.8). Catalysed by CDP-diacylglycerol---serine O-phosphatidyltransferase: pssA (LVJ77_10050).
(3) Phosphatidylserine => Phosphatidylethanolamine. Reaction R02055. No gene is listed for this step.

Further reactions:
- 1,2-Diacyl-sn-glycerol => Phosphatidate. ATP + 1,2-Diacyl-sn-glycerol <=> ADP + Phosphatidate (R02240, EC 2.7.1.107). Catalysed by diacylglycerol kinase (ATP): LVJ77_00720.
- sn-Glycero-3-phosphocholine => sn-Glycerol 3-phosphate + Choline. sn-Glycero-3-phosphocholine + H2O <=> Choline + sn-Glycerol 3-phosphate (R01030, EC 3.1.4.46). Catalysed by glycerophosphoryl diester phosphodiesterase: glpQ (LVJ77_01080).
- 1-Acyl-sn-glycerol 3-phosphate => Phosphatidate. Phosphatidate + CoA <=> 1-Acyl-sn-glycerol 3-phosphate + Acyl-CoA (R02241, EC 2.3.1.51). Catalysed by 1-acyl-sn-glycerol-3-phosphate acyltransferase: LVJ77_06675.
- sn-Glycerol 3-phosphate <=> Glycerone phosphate. sn-Glycerol 3-phosphate + FAD <=> Glycerone phosphate + FADH2 (R00848, EC 1.1.5.3). Catalysed by glycerol-3-phosphate dehydrogenase: LVJ77_01630.
- sn-Glycerol 3-phosphate => CDP-glycerol. CTP + sn-Glycerol 3-phosphate <=> Diphosphate + CDP-glycerol (R00856, EC 2.7.7.39). Catalysed by glycerol-3-phosphate cytidylyltransferase: LVJ77_11360.
- sn-Glycero-3-phosphoethanolamine => Ethanolamine + sn-Glycerol 3-phosphate. sn-Glycero-3-phosphoethanolamine + H2O <=> Ethanolamine + sn-Glycerol 3-phosphate (R01470, EC 3.1.4.46). Catalysed by glycerophosphoryl diester phosphodiesterase: glpQ.
- CDP-diacylglycerol => Phosphatidylglycerophosphate. CDP-diacylglycerol + sn-Glycerol 3-phosphate <=> CMP + Phosphatidylglycerophosphate (R01801, EC 2.7.8.5). Catalysed by CDP-diacylglycerol---glycerol-3-phosphate 3-phosphatidyltransferase: pgsA (LVJ77_05350).
- Phosphatidylglycerophosphate => Phosphatidylglycerol. Phosphatidylglycerophosphate + H2O <=> Phosphatidylglycerol + Orthophosphate (R02029, EC 3.1.3.27). Catalysed by phosphatidylglycerophosphatase A: LVJ77_11570; phosphatidylglycerophosphatase B: LVJ77_10720.
- Phosphatidylglycerol => Cardiolipin. 2 Phosphatidylglycerol <=> Cardiolipin + Glycerol (R07390, EC 2.7.8.-). Catalysed by cardiolipin synthase A/B: LVJ77_00980.

Name of this pathway: Glycerophospholipid metabolism - Conchiformibius kuhniae
KEGG pathway ckh00564
Class: Metabolism > Lipid metabolism
